Gluconeogenesis in Halobacterium bonnevillei

Class: Carbohydrate biosynthesis. Proteins placed by automatic annotation (unreviewed entries).

Member: pyruvate, water dikinase (EC 2.7.9.2). Genes: ppsA (GRX66_05755, A0A6B0SMM2)
  pyruvate + ATP + H2O = phosphoenolpyruvate + AMP + phosphate + 2 H(+) [RHEA:11364]
Member: glucose-6-phosphate isomerase (EC 5.3.1.9). Genes: pgi (GRX66_16800, A0A6B0SLM6)
  alpha-D-glucose 6-phosphate = beta-D-fructose 6-phosphate [RHEA:11816]
